Ubiquinone biosynthesis in Neorhizobium galegae bv. orientalis str. HAMBI 540

Class: Cofactor biosynthesis. Proteins placed by automatic annotation (unreviewed entries).

Member: 4-hydroxybenzoate polyprenyltransferase (EC 2.5.1.39). Genes: ubiA (RG540_CH04900, A0A068SLR7)
  all-trans-octaprenyl diphosphate + 4-hydroxybenzoate = 4-hydroxy-3-(all-trans-octaprenyl)benzoate + diphosphate [RHEA:27782]
Member: 2-methoxy-6-polyprenyl-1,4-benzoquinol methylase (EC 2.1.1.201); demethylmenaquinone methyltransferase (EC 2.1.1.163). Genes: ubiE (RG540_CH45350, A0A068SXX2)
  a 2-methoxy-6-(all-trans-polyprenyl)benzene-1,4-diol + S-adenosyl-L-methionine = a 5-methoxy-2-methyl-3-(all-trans-polyprenyl)benzene-1,4-diol + S-adenosyl-L-homocysteine + H(+) [RHEA:28286]
  a 2-demethylmenaquinol + S-adenosyl-L-methionine = a menaquinol + S-adenosyl-L-homocysteine + H(+) [RHEA:42640]
Member: 3-demethylubiquinol 3-O-methyltransferase (EC 2.1.1.64); 2-polyprenyl-6-hydroxyphenol methylase (EC 2.1.1.222). Genes: ubiG (RG540_CH04040, A0A068SNC8)
  a 3-demethylubiquinol + S-adenosyl-L-methionine = a ubiquinol + S-adenosyl-L-homocysteine + H(+) [RHEA:44380]
  a 3-(all-trans-polyprenyl)benzene-1,2-diol + S-adenosyl-L-methionine = a 2-methoxy-6-(all-trans-polyprenyl)phenol + S-adenosyl-L-homocysteine + H(+) [RHEA:31411]
Other members. Genes: RG540_CH17850 (A0A068SQC3), RG540_CH37650 (A0A068SUF5), aarF (RG540_CH45340, A0A068SZQ1)
